Threonine biosynthesis in Eleftheria terrae P9846-PB

Genome GCF_030419005.1 (Betaproteobacteria); 2 of 3 orthologous groups present.

- SrkA, Homoserine kinase (COG2334; EC 2.7.1.39): N7L95_RS07655 (WP_301259229.1, 319 aa), N7L95_RS11470 (WP_301259948.1, 343 aa)
- ThrC, Threonine synthase (COG0498; EC 4.2.3.1): N7L95_RS04360 (WP_301258596.1, 468 aa)
Not found in this genome: ThrB (COG0083)
